hydroxymethylpyrimidine salvage

Organism: Ruegeria pomeroyi DSS-3
Source: RPOM246200Cyc 24.0 (computationally predicted pathway/genome database)

Identifier: PWY-6910
Synonyms: HMP salvage
Pathway class: Thiamine Diphosphate Salvage
Part of: thiamine salvage II
Evidence: computational

Reactions in order:
1. ATP + 4-amino-2-methyl-5-pyrimidinemethanol => H+ + ADP + 4-amino-2-methyl-5-(phosphooxymethyl)pyrimidine (EC 2.7.1.49; OHMETPYRKIN-RXN)
   enzyme: bifunctional hydroxymethylpyrimidine kinase/phosphomethylpyrimidine kinase, encoded by SPO_RS00225
2. 4-amino-2-methyl-5-(phosphooxymethyl)pyrimidine + ATP => 4-amino-2-methyl-5-(diphosphooxymethyl)pyrimidine + ADP (EC 2.7.4.7; PYRIMSYN3-RXN)
   enzyme: bifunctional hydroxymethylpyrimidine kinase/phosphomethylpyrimidine kinase, encoded by SPO_RS00225

Genes (1): SPO_RS00225
